Glyoxylate and dicarboxylate metabolism in Anaerococcus jeddahensis DSM 100537
Subsystem of AGORA2 Anaerococcus jeddahensis DSM 100537, a genome-scale metabolic model of Anaerococcus jeddahensis DSM 100537, version 2.01. It holds 3 reactions and 4 genes.

1. Glyoxylate Oxidase
   glyoxylate + H2O + NAD+ => 2 H+ + NADH + oxalate(2-)  (cytosol)
   Genes: BN2087_RS05740

2. Glycerate Kinase, EC 2.7.1.165, 2.7.1.31
   ATP + D-glycerate => D-Glycerate 2-phosphate + ADP + H+  (cytosol)
   Genes: BN2087_RS00845

3. Phosphoglycolate Phosphatase, EC 3.1.3.18
   2-phosphonatoglycolate(3-) + H2O => glycolate + phosphate  (cytosol)
   Genes: BN2087_RS07670 or BN2087_RS01010